Medtr1g024025 targets
Medicago truncatula, PlantRegMap

Method: promoter scan with the factor's binding motif, no further support

Genes with the motif in their promoter (606):
Medtr0008s0120, Medtr0013s0190, Medtr0013s0330, Medtr0021s0240, Medtr0023s0370, Medtr0029s0180, Medtr0057s0070, Medtr0057s0180, Medtr0085s0020, Medtr0086s0110, Medtr0091s0050, Medtr0097s0010, Medtr0116s0080, Medtr0169s0020, Medtr0179s0040, Medtr0199s0020, Medtr0315s0080, Medtr0354s0040, Medtr0381s0030, Medtr0444s0010, Medtr0757s0020, Medtr0837s0010, Medtr0837s0020, Medtr0961s0010, Medtr1035s0010,
Medtr1058s0010, Medtr1072s0010, Medtr1240s0010, Medtr1347s0010, Medtr1413s0010, Medtr1415s0010, Medtr1740s0010, Medtr1751s0010, Medtr1854s0010, Medtr1887s0010, Medtr1g007650, Medtr1g009770, Medtr1g010010, Medtr1g010040, Medtr1g011980, Medtr1g012690, Medtr1g014150, Medtr1g014510, Medtr1g016310, Medtr1g016460, Medtr1g016830, Medtr1g017250, Medtr1g017260, Medtr1g018685, Medtr1g020050,
Medtr1g026740, Medtr1g027730, Medtr1g027840, Medtr1g027930, Medtr1g029220, Medtr1g029490, Medtr1g030340, Medtr1g033500, Medtr1g033940, Medtr1g035540, Medtr1g036040, Medtr1g036820, Medtr1g037100, Medtr1g038280, Medtr1g039310, Medtr1g042280, Medtr1g043760, Medtr1g044105, Medtr1g046210, Medtr1g046660, Medtr1g046850, Medtr1g047150, Medtr1g047490, Medtr1g047800, Medtr1g050130,
Medtr1g050538, Medtr1g050915, Medtr1g052835, Medtr1g054565, Medtr1g054580, Medtr1g055005, Medtr1g059620, Medtr1g059630, Medtr1g060400, Medtr1g061970, Medtr1g062580, Medtr1g064060, Medtr1g067520, Medtr1g070190, Medtr1g070390, Medtr1g070425, Medtr1g071720, Medtr1g071730, Medtr1g073600, Medtr1g075400, Medtr1g076100, Medtr1g076690, Medtr1g076720, Medtr1g076990, Medtr1g078130,
Medtr1g080427, Medtr1g081660, Medtr1g082770, Medtr1g083145, Medtr1g083180, Medtr1g085160, Medtr1g086670, Medtr1g086810, Medtr1g090667, Medtr1g094270, Medtr1g095500, Medtr1g098260, Medtr1g100683, Medtr1g102410, Medtr1g102425, Medtr1g103720, Medtr1g104500, Medtr1g105290, Medtr1g105495, Medtr1g105585, Medtr1g105640, Medtr1g106050, Medtr1g106935, Medtr1g107310, Medtr1g109630,
Medtr1g115130, Medtr1g115235, Medtr1g116060, Medtr1g116290, Medtr2057s0010, Medtr2g006360, Medtr2g006380, Medtr2g007943, Medtr2g011830, Medtr2g013850, Medtr2g014050, Medtr2g014250, Medtr2g018105, Medtr2g019360, Medtr2g021640, Medtr2g022120, Medtr2g022190, Medtr2g023880, Medtr2g026435, Medtr2g026575, Medtr2g026625, Medtr2g032920, Medtr2g033910, Medtr2g034445, Medtr2g034480,
Medtr2g034720, Medtr2g035310, Medtr2g036040, Medtr2g037883, Medtr2g039140, Medtr2g042580, Medtr2g043690, Medtr2g047838, Medtr2g047878, Medtr2g054920, Medtr2g055540, Medtr2g064370, Medtr2g065338, Medtr2g069500, Medtr2g070780, Medtr2g071810, Medtr2g072330, Medtr2g072400, Medtr2g072650, Medtr2g078940, Medtr2g088740, Medtr2g089320, Medtr2g090125, Medtr2g090380, Medtr2g090810,
Medtr2g093330, Medtr2g093740, Medtr2g093790, Medtr2g095130, Medtr2g097690, Medtr2g102470, Medtr2g103460, Medtr2g103940, Medtr2g104940, Medtr2g104950, Medtr2g435250, Medtr2g445130, Medtr2g461400, Medtr2g461670, Medtr2g461710, Medtr3g005103, Medtr3g006850, Medtr3g007220, Medtr3g008270, Medtr3g008700, Medtr3g009140, Medtr3g011820, Medtr3g012240, Medtr3g012250, Medtr3g014200,
Medtr3g014770, Medtr3g016255, Medtr3g023640, Medtr3g027140, Medtr3g028260, Medtr3g028720, Medtr3g029680, Medtr3g029900, Medtr3g029905, Medtr3g037400, Medtr3g040790, Medtr3g041640, Medtr3g046487, Medtr3g048220, Medtr3g052710, Medtr3g053980, Medtr3g055230, Medtr3g055600, Medtr3g056635, Medtr3g060740, Medtr3g060850, Medtr3g060950, Medtr3g064093, Medtr3g064260, Medtr3g065190,
Medtr3g065940, Medtr3g067785, Medtr3g067930, Medtr3g072160, Medtr3g072260, Medtr3g073200, Medtr3g078040, Medtr3g078310, Medtr3g081270, Medtr3g084660, Medtr3g085030, Medtr3g085750, Medtr3g086750, Medtr3g092100, Medtr3g092220, Medtr3g092360, Medtr3g093590, Medtr3g095920, Medtr3g096320, Medtr3g096440, Medtr3g096525, Medtr3g097320, Medtr3g098740, Medtr3g099830, Medtr3g100890,
Medtr3g101790, Medtr3g103090, Medtr3g105440, Medtr3g105930, Medtr3g105940, Medtr3g106320, Medtr3g106390, Medtr3g107420, Medtr3g108260, Medtr3g108270, Medtr3g108780, Medtr3g109620, Medtr3g111270, Medtr3g111500, Medtr3g111820, Medtr3g114120, Medtr3g117370, Medtr3g118525, Medtr3g436950, Medtr3g437430, Medtr3g449380, Medtr3g452900, Medtr3g455860, Medtr3g460800, Medtr3g462430,
Medtr3g463910, Medtr3g464820, Medtr3g467700, Medtr3g479610, Medtr3g498835, Medtr4g008360, Medtr4g009620, Medtr4g009693, Medtr4g012757, Medtr4g014060, Medtr4g014770, Medtr4g015215, Medtr4g016810, Medtr4g019070, Medtr4g019770, Medtr4g020770, Medtr4g027330, Medtr4g028540, Medtr4g030140, Medtr4g035845, Medtr4g036245, Medtr4g036555, Medtr4g036760, Medtr4g037710, Medtr4g040010,
Medtr4g044313, Medtr4g044687, Medtr4g045723, Medtr4g051615, Medtr4g052570, Medtr4g053905, Medtr4g057665, Medtr4g057990, Medtr4g063625, Medtr4g064150, Medtr4g065800, Medtr4g067280, Medtr4g069360, Medtr4g070340, Medtr4g073690, Medtr4g075120, Medtr4g076560, Medtr4g079810, Medtr4g081550, Medtr4g081960, Medtr4g084520, Medtr4g087280, Medtr4g087905, Medtr4g088440, Medtr4g088575,
Medtr4g088720, Medtr4g089185, Medtr4g094010, Medtr4g094330, Medtr4g094572, Medtr4g094645, Medtr4g094800, Medtr4g094815, Medtr4g095062, Medtr4g097005, Medtr4g097460, Medtr4g099480, Medtr4g100480, Medtr4g100860, Medtr4g107410, Medtr4g109970, Medtr4g110170, Medtr4g111870, Medtr4g112890, Medtr4g113300, Medtr4g115150, Medtr4g115730, Medtr4g117060, Medtr4g117140, Medtr4g119160,
Medtr4g119250, Medtr4g119570, Medtr4g125023, Medtr4g127860, Medtr4g127980, Medtr4g128670, Medtr4g130650, Medtr4g132400, Medtr4g132490, Medtr4g428370, Medtr5g004810, Medtr5g007705, Medtr5g008060, Medtr5g009260, Medtr5g009540, Medtr5g010330, Medtr5g012730, Medtr5g013790, Medtr5g014200, Medtr5g015370, Medtr5g016470, Medtr5g016990, Medtr5g017455, Medtr5g018510, Medtr5g018840,
Medtr5g018900, Medtr5g019060, Medtr5g020170, Medtr5g020900, Medtr5g023580, Medtr5g024210, Medtr5g025015, Medtr5g025080, Medtr5g025980, Medtr5g026700, Medtr5g027085, Medtr5g027610, Medtr5g027710, Medtr5g033090, Medtr5g035840, Medtr5g037790, Medtr5g038180, Medtr5g043210, Medtr5g045980, Medtr5g047060, Medtr5g047110, Medtr5g052200, Medtr5g055770, Medtr5g057633, Medtr5g058700,
Medtr5g059050, Medtr5g064030, Medtr5g064620, Medtr5g064750, Medtr5g066280, Medtr5g069760, Medtr5g071540, Medtr5g072310, Medtr5g072860, Medtr5g075370, Medtr5g075980, Medtr5g076525, Medtr5g077245, Medtr5g079940, Medtr5g080480, Medtr5g080590, Medtr5g080655, Medtr5g080780, Medtr5g080790, Medtr5g081120, Medtr5g083720, Medtr5g083980, Medtr5g085070, Medtr5g085705, Medtr5g085910,
Medtr5g085980, Medtr5g086780, Medtr5g087620, Medtr5g088215, Medtr5g088450, Medtr5g089270, Medtr5g089410, Medtr5g090215, Medtr5g092960, Medtr5g093180, Medtr5g094040, Medtr5g095835, Medtr5g096980, Medtr5g097030, Medtr5g413315, Medtr5g430730, Medtr6g004280, Medtr6g004670, Medtr6g004780, Medtr6g006750, Medtr6g007135, Medtr6g008420, Medtr6g012390, Medtr6g016350, Medtr6g016380,
Medtr6g024205, Medtr6g029435, Medtr6g032770, Medtr6g033275, Medtr6g034655, Medtr6g034995, Medtr6g043390, Medtr6g044400, Medtr6g046583, Medtr6g048620, Medtr6g048810, Medtr6g055870, Medtr6g056100, Medtr6g059600, Medtr6g061740, Medtr6g069240, Medtr6g072720, Medtr6g077950, Medtr6g079440, Medtr6g079450, Medtr6g080040, Medtr6g081280, Medtr6g086760, Medtr6g088180, Medtr6g091660,
Medtr6g092210, Medtr6g092533, Medtr6g445300, Medtr6g464160, Medtr6g464440, Medtr6g471270, Medtr7g007540, Medtr7g009990, Medtr7g013350, Medtr7g018990, Medtr7g019010, Medtr7g021060, Medtr7g021880, Medtr7g022750, Medtr7g028553, Medtr7g029640, Medtr7g030040, Medtr7g038710, Medtr7g051565, Medtr7g055613, Medtr7g056447, Medtr7g056603, Medtr7g058430, Medtr7g059380, Medtr7g060080,
Medtr7g065690, Medtr7g065700, Medtr7g065910, Medtr7g068700, Medtr7g071780, Medtr7g073680, Medtr7g074810, Medtr7g080480, Medtr7g084880, Medtr7g085790, Medtr7g085870, Medtr7g089040, Medtr7g089330, Medtr7g090840, Medtr7g090850, Medtr7g090960, Medtr7g091140, Medtr7g091570, Medtr7g092620, Medtr7g094160, Medtr7g095280, Medtr7g095380, Medtr7g095940, Medtr7g096740, Medtr7g100315,
Medtr7g100760, Medtr7g101250, Medtr7g105830, Medtr7g106380, Medtr7g106390, Medtr7g107700, Medtr7g110450, Medtr7g110900, Medtr7g111520, Medtr7g112800, Medtr7g115120, Medtr7g115690, Medtr7g116180, Medtr7g117870, Medtr7g118335, Medtr7g407000, Medtr7g451490, Medtr8g006650, Medtr8g007580, Medtr8g008830, Medtr8g009270, Medtr8g012990, Medtr8g013010, Medtr8g014410, Medtr8g015860,
Medtr8g015940, Medtr8g016490, Medtr8g017610, Medtr8g018445, Medtr8g019060, Medtr8g020443, Medtr8g020950, Medtr8g021010, Medtr8g026680, Medtr8g026830, Medtr8g027380, Medtr8g027530, Medtr8g028540, Medtr8g028825, Medtr8g030680, Medtr8g032980, Medtr8g036030, Medtr8g036055, Medtr8g038390, Medtr8g038805, Medtr8g045020, Medtr8g045030, Medtr8g046210, Medtr8g054260, Medtr8g059200,
Medtr8g059210, Medtr8g059730, Medtr8g062880, Medtr8g063810, Medtr8g068400, Medtr8g069230, Medtr8g070115, Medtr8g073335, Medtr8g073390, Medtr8g073600, Medtr8g073970, Medtr8g076890, Medtr8g079540, Medtr8g086120, Medtr8g087470, Medtr8g088140, Medtr8g088940, Medtr8g089700, Medtr8g093100, Medtr8g099115, Medtr8g099205, Medtr8g102050, Medtr8g106570, Medtr8g409320, Medtr8g445340,
Medtr8g462020, Medtr8g464150, Medtr8g465200, Medtr8g465240, Medtr8g466250, Medtr8g466930
